A KEGG organism pathway
Organism: Afipia carboxydohydrogena (Prokaryotes > Bacteria > Alphaproteobacteria > Afipia)
Derived from the reference map by orthology, which does not show that the pathway is active here.

## Genes
AFIC_000704: tRNA-Met [K14230]
AFIC_000930: tRNA-Met [K14230]
AFIC_002574: tRNA-Ile [K14230]
dnaK (AFIC_000164): molecular chaperone DnaK [K04043]
groL (AFIC_001238): chaperonin GroEL [K04077; EC 5.6.1.7]
groL (AFIC_002803): chaperonin GroEL [K04077; EC 5.6.1.7]
AFIC_000687: gamma-glutamylcyclotransferase [K07232; EC 4.3.2.7]

The pathway described above: Integrated stress response (ISR) signaling pathway - Afipia carboxydohydrogena
KEGG pathway pcax04156
Class: Cellular Processes > Cell growth and death
